MapMan bin: Solute transport > carrier-mediated transport > CDF superfamily > CaCA family > magnesium cation:proton antiporter (MHX)
Species: Zoysia japonica ssp. nagirizaki
Database: MapMan bin assignment (PLAZA 5.0)
Identifier: 24.2.9.1.3
Parent bin: Solute transport > carrier-mediated transport > CDF superfamily > CaCA family

Genes assigned to this bin (1):
- Zjn_sc00096.1.g00710.1.sm.mk
